Organism: Candidatus Endolissoclinum faulkneri L5. Proteins placed by automatic annotation (unreviewed entries).

Sub-pathway: IMP from 5-formamido-1-(5-phospho-D-ribosyl)imidazole-4-carboxamide
Step 1 of 1: IMP cyclohydrolase (EC 3.5.4.10); phosphoribosylaminoimidazolecarboxamide formyltransferase (EC 2.1.2.3). Genes: purH (P856_670, V9TUQ0)
  IMP + H2O = 5-formamido-1-(5-phospho-D-ribosyl)imidazole-4-carboxamide [RHEA:18445]
  (6R)-10-formyltetrahydrofolate + 5-amino-1-(5-phospho-beta-D-ribosyl)imidazole-4-carboxamide = 5-formamido-1-(5-phospho-D-ribosyl)imidazole-4-carboxamide + (6S)-5,6,7,8-tetrahydrofolate [RHEA:22192]

Sub-pathway: N(1)-(5-phospho-D-ribosyl)glycinamide from 5-phospho-alpha-D-ribose 1-diphosphate
Step 1 of 2: amidophosphoribosyltransferase (EC 2.4.2.14). Genes: purF (P856_591, V9TUH7)
  5-phospho-beta-D-ribosylamine + L-glutamate + diphosphate = 5-phospho-alpha-D-ribose 1-diphosphate + L-glutamine + H2O [RHEA:14905]
Step 2 of 2: phosphoribosylamine--glycine ligase (EC 6.3.4.13). Genes: purD (P856_679, V9TTG0)
  5-phospho-beta-D-ribosylamine + glycine + ATP = N(1)-(5-phospho-beta-D-ribosyl)glycinamide + ADP + phosphate + H(+) [RHEA:17453]

Sub-pathway: N(2)-formyl-N(1)-(5-phospho-D-ribosyl)glycinamide from N(1)-(5-phospho-D-ribosyl)glycinamide (10-formyl THF route)
Step 1 of 1: phosphoribosylglycinamide formyltransferase 1 (EC 2.1.2.2). Genes: purN (P856_691, V9TW18)
  N(1)-(5-phospho-beta-D-ribosyl)glycinamide + (6R)-10-formyltetrahydrofolate = N(2)-formyl-N(1)-(5-phospho-beta-D-ribosyl)glycinamide + (6S)-5,6,7,8-tetrahydrofolate + H(+) [RHEA:15053]

Sub-pathway: 5-amino-1-(5-phospho-D-ribosyl)imidazole from N(2)-formyl-N(1)-(5-phospho-D-ribosyl)glycinamide
Step 1 of 2: phosphoribosylformylglycinamidine synthase (EC 6.3.5.3). Genes: purS (P856_616, V9TUK1), purL (P856_658, V9TUN9)
  N(2)-formyl-N(1)-(5-phospho-beta-D-ribosyl)glycinamide + L-glutamine + ATP + H2O = 2-formamido-N(1)-(5-O-phospho-beta-D-ribosyl)acetamidine + L-glutamate + ADP + phosphate + H(+) [RHEA:17129]
Step 1 of 2: phosphoribosylformylglycinamidine synthase (EC 6.3.5.3); glutaminase (EC 3.5.1.2). Genes: purQ (P856_617, V9TVV0)
  N(2)-formyl-N(1)-(5-phospho-beta-D-ribosyl)glycinamide + L-glutamine + ATP + H2O = 2-formamido-N(1)-(5-O-phospho-beta-D-ribosyl)acetamidine + L-glutamate + ADP + phosphate + H(+) [RHEA:17129]
  L-glutamine + H2O = L-glutamate + NH4(+) [RHEA:15889]
Step 2 of 2: phosphoribosylformylglycinamidine cyclo-ligase (EC 6.3.3.1). Genes: purM (P856_690, V9TUR6)
  2-formamido-N(1)-(5-O-phospho-beta-D-ribosyl)acetamidine + ATP = 5-amino-1-(5-phospho-beta-D-ribosyl)imidazole + ADP + phosphate + H(+) [RHEA:23032]

Sub-pathway: 5-amino-1-(5-phospho-D-ribosyl)imidazole-4-carboxylate from 5-amino-1-(5-phospho-D-ribosyl)imidazole (N5-CAIR route)
Step 1 of 2: 5-(carboxyamino)imidazole ribonucleotide synthase (EC 6.3.4.18). Genes: purK (P856_303, V9TW27)
  5-amino-1-(5-phospho-beta-D-ribosyl)imidazole + hydrogencarbonate + ATP = 5-carboxyamino-1-(5-phospho-D-ribosyl)imidazole + ADP + phosphate + 2 H(+) [RHEA:19317]
Step 2 of 2: 5-(carboxyamino)imidazole ribonucleotide mutase (EC 5.4.99.18). Genes: purE (P856_304, V9TSG4)
  5-carboxyamino-1-(5-phospho-D-ribosyl)imidazole + H(+) = 5-amino-1-(5-phospho-D-ribosyl)imidazole-4-carboxylate [RHEA:13193]

Sub-pathway: 5-amino-1-(5-phospho-D-ribosyl)imidazole-4-carboxamide from 5-amino-1-(5-phospho-D-ribosyl)imidazole-4-carboxylate
Step 1 of 2: phosphoribosylaminoimidazolesuccinocarboxamide synthase (EC 6.3.2.6). Genes: purC (P856_615, V9TTB3)
  5-amino-1-(5-phospho-D-ribosyl)imidazole-4-carboxylate + L-aspartate + ATP = (2S)-2-[5-amino-1-(5-phospho-beta-D-ribosyl)imidazole-4-carboxamido]succinate + ADP + phosphate + 2 H(+) [RHEA:22628]
Step 2 of 2: adenylosuccinate lyase (EC 4.3.2.2). Genes: purB (P856_684, V9TTG5)
  (2S)-2-[5-amino-1-(5-phospho-beta-D-ribosyl)imidazole-4-carboxamido]succinate = 5-amino-1-(5-phospho-beta-D-ribosyl)imidazole-4-carboxamide + fumarate [RHEA:23920]
  N(6)-(1,2-dicarboxyethyl)-AMP = fumarate + AMP [RHEA:16853]

Pathway: IMP biosynthesis via de novo pathway (purine metabolism) in Candidatus Endolissoclinum faulkneri L5.
